# Nitrogen metabolism - Anaerocellum diazotrophicum
KEGG pathway cdia00910
Organism: Anaerocellum diazotrophicum (Prokaryotes > Bacteria > other Bacillota > Caldicellulosiruptor)
Genes are placed on KEGG's reference pathway by orthology. The organism may not use every step.
Only part of this genome's gene assignments is listed here.
Class: Metabolism > Energy metabolism

The biological process of the nitrogen cycle is a complex interplay among different microorganisms catalyzing different reactions, where nitrogen is found in various oxidation states ranging from +5 in nitrate to -3 in ammonia. The core nitrogen cycle involves four reduction pathways and two oxidation pathways. Nitrogen fixation is the process of reducing atmospheric molecular nitrogen to ammonia, a biologically useful reduced form incorporated into amino acids and other vital compounds. The ability of fixing atmospheric nitrogen by the nitrogenase enzyme complex is present in restricted prokaryotes (diazotrophs). The other reduction pathways are assimilatory nitrate reduction and dissimilatory nitrate reduction both for conversion to ammonia, and denitrification. Denitrification is a respiration in which nitrate or nitrite is reduced as a terminal electron acceptor under low oxygen or anoxic conditions, producing gaseous nitrogen compounds (N2, NO and N2O) to the atmosphere. The two oxidation pathways are nitrification and anaerobic ammonium oxidation (anammox). Nitrification is the oxidation of ammonia (NH3) with oxygen into nitrite followed by the oxidation of nitrite into nitrate. The first step is performed by ammonia-oxidizing microorganisms (e.g., Nitrosomonas and Nitrosococcus) and the second step by nitrite-oxidizing microorganisms (e.g., Nitrobacter). Anammox is a biochemical process of oxidizing ammonium (NH4+) into dinitrogen gas (N2) using nitrite as an electron acceptor. It occurs in the anammoxosome, a membrane bound compartment inside the cytoplasm, of anammox bacteria (e.g., Planctomycetes).

Reactions:
Nitrogen => Ammonia. 16 ATP + Nitrogen + 8 Reduced ferredoxin + 8 H+ + 16 H2O <=> 16 Orthophosphate + 16 ADP + 8 Oxidized ferredoxin + 2 Ammonia + Hydrogen (R05185, EC 1.18.6.1). Catalysed by nitrogenase molybdenum-iron protein alpha chain: CaldiYA01_19370; nitrogenase iron protein NifH: nifH (CaldiYA01_19400); nitrogenase molybdenum-iron protein beta chain: CaldiYA01_19360.
Ammonia => L-Glutamine. ATP + L-Glutamate + Ammonia <=> ADP + Orthophosphate + L-Glutamine (R00253, EC 6.3.1.2). Catalysed by glutamine synthetase: CaldiYA01_18110.
L-Glutamate <=> Ammonia. L-Glutamate + NADP+ + H2O <=> 2-Oxoglutarate + Ammonia + NADPH + H+ (R00248, EC 1.4.1.13). Catalysed by glutamate synthase (NADPH) small chain: CaldiYA01_18100.
L-Glutamine => L-Glutamate. 2 L-Glutamate + NADP+ <=> L-Glutamine + 2-Oxoglutarate + NADPH + H+ (R00114, EC 1.4.1.13). Catalysed by glutamate synthase (NADPH) small chain: CaldiYA01_18100.
CO2 => HCO3-. HCO3- + H+ <=> CO2 + H2O (R10092, EC 4.2.1.1). Catalysed by carbonic anhydrase: CaldiYA01_18300.
Hydroxylamine => Ammonia. Ammonia + NAD+ + H2O <=> Hydroxylamine + NADH + H+ (R00143, EC 1.7.99.1). Catalysed by hydroxylamine reductase: hcp (CaldiYA01_13330).

Modules complete in this genome:
Nitrogen fixation, nitrogen => ammonia (M00175)
